One subsystem of 16bestgem Nannochloropsis gaditana, a genome-scale metabolic model of Microchloropsis gaditana: 4 reactions and 25 genes.

1. fumarate hydratase
   (S)-malate ⇌ fumarate + H2O  (cytosol)
   Genes: (Naga_100031g3) or (Naga_100240g2) or (Naga_100111g11) or (Naga_100003g62) or (Naga_100021g21)

2. FRD
   a menaquinol + fumarate ⇌ a menaquinone + succinate  (cytosol)
   Genes: (Naga_100319g6) or (Naga_100305g3) or (Naga_100024g37) or (Naga_100001g42) or (Naga_100015g37)

3. malate dehydrogenase
   (S)-malate + NAD+ ⇌ oxaloacetate + NADH + H+  (cytosol)
   Genes: (Naga_101068g1) or (Naga_100008g23) or (Naga_101050g3) or (Naga_100855g2) or (Naga_100256g6)

4. Methylmalonyl-CoA mutase mitochondrial
   (R)-methylmalonyl-CoA ⇌ succinyl-CoA  (cytosol)
   Genes: (Naga_100421g4) or (Naga_100427g1 and Naga_100175g9) or (Naga_100746g3 and Naga_102881g1) or (Naga_100007g119) or (Naga_101330g1) or (Naga_100393g6) or (Naga_100019g3) or (Naga_100001g107)

Genes: Naga_100031g3, Naga_100240g2, Naga_100111g11, Naga_100003g62, Naga_100021g21, Naga_101068g1, Naga_100008g23, Naga_101050g3, Naga_100855g2, Naga_100256g6, Naga_100421g4, Naga_100427g1, Naga_100175g9, Naga_100746g3, Naga_102881g1, Naga_100007g119, Naga_101330g1, Naga_100393g6, Naga_100019g3, Naga_100001g107, Naga_100319g6, Naga_100305g3, Naga_100024g37, Naga_100001g42, Naga_100015g37

Subsystem: pyruvate fermentation to propanoate I